One subsystem of Gut microbiome atlas model msp_1401c, a genome-scale metabolic model of unclassified Olsenella (metagenomic species pangenome msp_1401c): 6 reactions.
The model file names no subsystems; reactions are grouped by the subsystem or pathway that their identifiers have in BiGG, VMH, KEGG or MetaCyc, so a group may be only a fragment of its pathway.

1. 4-hydroxybenzoate,NADPH:oxygen oxidoreductase (1-hydroxylating,, EC 1.14.13.64
   NADPH + O2 + 2 H+ + 4-Hydroxybenzoate -> H2O + NADP + CO2 + Quinol  (cytosol)

2. (S)-3-Hydroxybutanoyl-CoA:NADP+ oxidoreductase, EC 1.1.1.157
   NADPH + H+ + Acetoacetyl-CoA -> NADP + (S)-3-Hydroxybutyryl-CoA  (cytosol)

3. Glutaconyl-1-CoA carboxy-lyase, EC 4.1.1.70
   H+ + Glutaconyl-1-CoA -> CO2 + Crotonyl-CoA  (cytosol)

4. 4-Carboxymuconolactone carboxy-lyase, EC 4.1.1.44
   H+ + 4-Carboxymuconolactone <-> CO2 + 3-oxoadipate-enol-lactone  (cytosol)

5. 4-Carboxymethylbut-3-en-4-olide enol-lactonohydrolase, EC 3.1.1.24
   H2O + 3-oxoadipate-enol-lactone -> H+ + 3-Oxoadipate  (cytosol)

6. dicarboxylate 3oxoacyl-coa thiolase (c7:0), EC 2.3.1.-
   CoA + 3-Ketopimelyl-CoA -> Acetyl-CoA + Glutaryl-CoA  (cytosol)

Subsystem: Benzoate degradation